EMBL GEMs Weissella halotolerans DSM 20190: Membrane Lipid Metabolism
Organism: Weissella halotolerans DSM 20190
38 reactions and 6 genes.
The model file names no subsystems; reactions are grouped by the subsystem or pathway that their identifiers have in BiGG, VMH, KEGG or MetaCyc, so a group may be only a fragment of its pathway.

- FAD + Hexanoyl-CoA (n-C6:0CoA) ⇌ FADH2 + Trans-Hex-2-enoyl-CoA in the cytosol. Acyl-CoA dehydrogenase (hexanoyl-CoA) (EC 1.3.99.3), no gene assigned.
- (S)-3-Hydroxyhexanoyl-CoA ⇌ H2O + Trans-Hex-2-enoyl-CoA in the cytosol. 3-hydroxyacyl-CoA dehydratase (3-hydroxyhexanoyl-CoA) (EC 4.2.1.74), encoded by WP_027694472.1.
- FAD + Octanoyl-CoA (n-C8:0CoA) ⇌ FADH2 + Trans-Oct-2-enoyl-CoA in the cytosol. Acyl-CoA dehydrogenase (octanoyl-CoA) (EC 1.3.99.3), no gene assigned.
- (S)-3-Hydroxyoctanoyl-CoA ⇌ H2O + Trans-Oct-2-enoyl-CoA in the cytosol. 3-hydroxyacyl-CoA dehydratase (3-hydroxyoctanoyl-CoA) (EC 4.2.1.74), encoded by WP_027694472.1.
- Decanoyl-CoA (n-C10:0CoA) + FAD ⇌ Trans-Dec-2-enoyl-CoA + FADH2 in the cytosol. Acyl-CoA dehydrogenase (decanoyl-CoA) (EC 1.3.99.3), no gene assigned.
- (S)-3-Hydroxydecanoyl-CoA ⇌ Trans-Dec-2-enoyl-CoA + H2O in the cytosol. 3-hydroxyacyl-CoA dehydratase (3-hydroxydecanoyl-CoA) (EC 4.2.1.74), encoded by WP_027694472.1.
- Tetradecenoyl-CoA (n-C14:1CoA) ⇌ Trans-Tetradec-2-enoyl-CoA in the cytosol. 3-cis-2-trans-enoyl-CoA isomerase (EC 5.3.3.8), encoded by WP_027694472.1.
- (S)-3-Hydroxytetradecanoyl-CoA ⇌ H2O + Trans-Tetradec-2-enoyl-CoA in the cytosol. 3-hydroxyacyl-CoA dehydratase (3-hydroxytetradecanoyl-CoA) (EC 4.2.1.74), encoded by WP_027694472.1.
- Hexadecenoyl-CoA (n-C16:1CoA) ⇌ Trans-Hexadec-2-enoyl-CoA in the cytosol. 3-cis-2-trans-enoyl-CoA isomerase (EC 5.3.3.8), encoded by WP_027694472.1.
- (S)-3-Hydroxyhexadecanoyl-CoA ⇌ H2O + Trans-Hexadec-2-enoyl-CoA in the cytosol. 3-hydroxyacyl-CoA dehydratase (3-hydroxyhexadecanoyl-CoA) (EC 4.2.1.74), encoded by WP_027694472.1.
- Octadecenoyl-CoA (n-C18:1CoA) ⇌ Trans-Octadec-2-enoyl-CoA in the cytosol. 3-cis-2-trans-enoyl-CoA isomerase (EC 5.3.3.8), encoded by WP_027694472.1.
- (S)-3-Hydroxyoctadecanoyl-CoA ⇌ H2O + Trans-Octadec-2-enoyl-CoA in the cytosol. 3-hydroxyacyl-CoA dehydratase (3-hydroxyoctadecanoyl-CoA) (EC 4.2.1.134), encoded by WP_027694472.1.
- (S)-3-Hydroxybutanoyl-CoA ⇌ Crotonoyl-CoA + H2O in the cytosol. 3-hydroxyacyl-CoA dehydratase (3-hydroxybutanoyl-CoA) (EC 4.2.1.55), encoded by WP_027694472.1.
- (S)-3-Hydroxybutanoyl-CoA + NAD+ → Acetoacetyl-CoA + H+ + NADH in the cytosol. 3-hydroxyacyl-CoA dehydrogenase (acetoacetyl-CoA) (EC 1.1.1.35), encoded by WP_027694472.1.
- 2 Acetyl-CoA ⇌ Acetoacetyl-CoA + CoA in the cytosol. Acetyl-CoA C-acetyltransferase (EC 2.3.1.9), encoded by WP_022791061.1.
- (S)-3-Hydroxytetradecanoyl-CoA + NAD+ → 3-Oxotetradecanoyl-CoA + H+ + NADH in the cytosol. 3-hydroxyacyl-CoA dehydrogenase (3-oxotetradecanoyl-CoA) (EC 1.1.1.35), encoded by WP_027694472.1.
- Acetyl-CoA + Dodecanoyl-CoA (n-C12:0CoA) ⇌ 3-Oxotetradecanoyl-CoA + CoA in the cytosol. Acetyl-CoA C-acyltransferase (dodecanoyl-CoA) (r) (EC 2.3.1.9), no gene assigned.
- (S)-3-Hydroxyhexadecanoyl-CoA + NAD+ → 3-Oxohexadecanoyl-CoA + H+ + NADH in the cytosol. 3-hydroxyacyl-CoA dehydrogenase (3-oxohexadecanoyl-CoA) (EC 1.1.1.35), encoded by WP_027694472.1.
- Acetyl-CoA + Tetradecanoyl-CoA (n-C14:0CoA) ⇌ 3-Oxohexadecanoyl-CoA + CoA in the cytosol. Acetyl-CoA C-acyltransferase (tetradecanoyl-CoA) (r) (EC 2.3.1.9), no gene assigned.
- (S)-3-Hydroxyoctadecanoyl-CoA + NAD+ → 3-Oxooctadecanoyl-CoA + H+ + NADH in the cytosol. 3-hydroxyacyl-CoA dehydrogenase (3-oxooctadecanoyl-CoA) (EC 1.1.1.35), encoded by WP_027694472.1.
- 3-Oxooctadecanoyl-CoA + CoA ⇌ Acetyl-CoA + Palmitoyl-CoA (n-C16:0CoA) in the cytosol. Acetyl-CoA acyltransferase (hexadecanoyl-CoA), (r), no gene assigned.
- Acetyl-CoA + Butanoyl-CoA ⇌ 3-Oxohexanoyl-CoA + CoA in the cytosol. Acetyl-CoA C-acyltransferase (butanoyl-CoA) (r) (EC 2.3.1.9), encoded by WP_022791061.1.
- 3-Oxohexanoyl-CoA + H+ + NADH ⇌ (S)-3-Hydroxyhexanoyl-CoA + NAD+ in the cytosol. 3-hydroxyacyl-CoA dehydrogenase (3-oxohexanoyl-CoA) (EC 1.1.1.35), no gene assigned.
- (S)-3-Hydroxyhexanoyl-CoA + NAD+ → 3-Oxohexanoyl-CoA + H+ + NADH in the cytosol. 3-hydroxyacyl-CoA dehydrogenase (3-oxohexanoyl-CoA) (EC 1.1.1.35), encoded by WP_027694472.1.
- Acetyl-CoA + Hexanoyl-CoA (n-C6:0CoA) ⇌ 3-Oxooctanoyl-CoA + CoA in the cytosol. Acetyl-CoA C-acyltransferase (hexanoyl-CoA) (r) (EC 2.3.1.9), no gene assigned.
- 3-Oxooctanoyl-CoA + H+ + NADH ⇌ (S)-3-Hydroxyoctanoyl-CoA + NAD+ in the cytosol. 3-hydroxyacyl-CoA dehydrogenase (3-oxooctanoyl-CoA) (EC 1.1.1.35), no gene assigned.
- (S)-3-Hydroxyoctanoyl-CoA + NAD+ → 3-Oxooctanoyl-CoA + H+ + NADH in the cytosol. 3-hydroxyacyl-CoA dehydrogenase (3-oxooctanoyl-CoA) (EC 1.1.1.35), encoded by WP_027694472.1.
- Acetyl-CoA + Octanoyl-CoA (n-C8:0CoA) ⇌ 3-Oxodecanoyl-CoA + CoA in the cytosol. Acetyl-CoA C-acyltransferase (octanoyl-CoA) (r) (EC 2.3.1.9), no gene assigned.
- 3-Oxodecanoyl-CoA + H+ + NADH ⇌ (S)-3-Hydroxydecanoyl-CoA + NAD+ in the cytosol. 3-hydroxyacyl-CoA dehydrogenase (3-oxodecanoyl-CoA) (EC 1.1.1.35), no gene assigned.
- (S)-3-Hydroxydecanoyl-CoA + NAD+ → 3-Oxodecanoyl-CoA + H+ + NADH in the cytosol. 3-hydroxyacyl-CoA dehydrogenase (3-oxodecanoyl-CoA) (EC 1.1.1.35), encoded by WP_027694472.1.
- Acetyl-CoA + ATP + Bicarbonate → ADP + H+ + Malonyl-CoA + Phosphate in the cytosol. Acetyl-CoA carboxylase (EC 6.4.1.2), no gene assigned.
- Acyl carrier protein + Malonyl-CoA ⇌ CoA + Malonyl-[acyl-carrier protein] in the cytosol. Malonyl-CoA-ACP transacylase (EC 2.3.1.86), encoded by WP_022791242.1 or (WP_022791242.1 and WP_022791776.1).
- Acetyl-ACP + H+ + Malonyl-[acyl-carrier protein] → Acyl carrier protein + Acetoacetyl-ACP + CO2 in the cytosol. Beta-ketoacyl-ACP synthase (EC 2.3.1.86), encoded by WP_022791240.1 or WP_022791245.1.
- Acyl carrier protein + Acetyl-CoA ⇌ Acetyl-ACP + CoA in the cytosol. Acetyl-CoA ACP transacylase (EC 2.3.1.86), encoded by WP_022791240.1 or WP_022791245.1 or (WP_022791245.1 and WP_022791776.1).
- Acetyl-CoA + H+ + Malonyl-[acyl-carrier protein] → Acetoacetyl-ACP + CO2 + CoA in the cytosol. Beta-ketoacyl-ACP synthase (2) (EC 2.3.1.180), encoded by WP_022791240.1 or WP_022791245.1.
- H+ + Malonyl-[acyl-carrier protein] → Acetyl-ACP + CO2 in the cytosol. Malonyl-ACP decarboxylase (EC 4.1.1.87), encoded by WP_022791240.1 or WP_022791245.1.
- 3-Oxododecanoyl-CoA + H+ + NADH ⇌ (S)-3-Hydroxydodecanoyl-CoA + NAD+ in the cytosol. 3-hydroxyacyl-CoA dehydrogenase (3-oxododecanoyl-CoA) (EC 1.1.1.35), no gene assigned.
- (S)-3-Hydroxydodecanoyl-CoA + NAD+ → 3-Oxododecanoyl-CoA + H+ + NADH in the cytosol. 3-hydroxyacyl-CoA dehydrogenase (3-oxododecanoyl-CoA) (EC 1.1.1.35), encoded by WP_027694472.1.